Urate degradation in Hydrogenovibrio thermophilus

Class: Purine metabolism. Proteins placed by automatic annotation (unreviewed entries).

Sub-pathway: (S)-allantoin from urate
Step 3 of 3: 2-oxo-4-hydroxy-4-carboxy-5-ureidoimidazoline decarboxylase (EC 4.1.1.97). Genes: uraD (EPV75_09820, A0A410H4T8)
  5-hydroxy-2-oxo-4-ureido-2,5-dihydro-1H-imidazole-5-carboxylate + H(+) = (S)-allantoin + CO2 [RHEA:26301]
